A KEGG organism pathway
Organism: Bacillus zhangzhouensis (Prokaryotes > Bacteria > Bacilli > Bacillus)
Genes are placed on KEGG's reference pathway by orthology. The organism may not use every step.
Only part of this genome's gene assignments is listed here.

Reaction sequence 1 (genes listed for only part of it):
1. L-Glutamate => 4-Aminobutanoate. Reaction R00261.
2. 4-Aminobutanoate <=> Succinate semialdehyde. 4-Aminobutanoate + 2-Oxoglutarate <=> Succinate semialdehyde + L-Glutamate (R01648, EC 2.6.1.19). Catalysed by 4-aminobutyrate aminotransferase / (S)-3-amino-2-methylpropionate transaminase / 5-aminovalerate transaminase: gabT (NF868_01900).
3. Succinate semialdehyde => Succinate. Succinate semialdehyde + NAD+ + H2O <=> Succinate + NADH + H+ (R00713, EC 1.2.1.16). Catalysed by succinate-semialdehyde dehydrogenase / glutarate-semialdehyde dehydrogenase: NF868_01910. Alternatively: Succinate semialdehyde + NADP+ + H2O <=> Succinate + NADPH + H+ (R00714, EC 1.2.1.16, 1.2.1.79). Catalysed by succinate-semialdehyde dehydrogenase / glutarate-semialdehyde dehydrogenase: NF868_01910.

Further reactions:
L-Glutamate <=> Ammonia + 2-Oxoglutarate. L-Glutamate + NAD+ + H2O <=> 2-Oxoglutarate + Ammonia + NADH + H+ (R00243, EC 1.4.1.2). Catalysed by glutamate dehydrogenase: NF868_09185.
L-Glutamate <=> Ammonia + 2-Oxoglutarate. L-Glutamate + NADP+ + H2O <=> 2-Oxoglutarate + Ammonia + NADPH + H+ (R00248, EC 1.4.1.13, 1.4.1.4). Catalysed by glutamate dehydrogenase (NADP+): gdhA (NF868_16160); glutamate synthase (NADPH) large chain: gltB (NF868_08180); glutamate synthase (NADPH) small chain: gltD (NF868_08175).
L-Glutamine + 2-Oxoglutarate => L-Glutamate. 2 L-Glutamate + NADP+ <=> L-Glutamine + 2-Oxoglutarate + NADPH + H+ (R00114, EC 1.4.1.13). Catalysed by glutamate synthase (NADPH) large chain: gltB; glutamate synthase (NADPH) small chain: gltD.
L-Glutamate => L-Glutamine. ATP + L-Glutamate + Ammonia <=> ADP + Orthophosphate + L-Glutamine (R00253, EC 6.3.1.2). Catalysed by glutamine synthetase: glnA (NF868_07670).
L-Glutamine => Ammonia + L-Glutamate. L-Glutamine + H2O <=> L-Glutamate + Ammonia (R00256, EC 3.5.1.2, 6.3.5.5). Catalysed by glutaminase: NF868_01420, glsA (NF868_06395); carbamoyl-phosphate synthase large subunit: NF868_04990, carB (NF868_06775); carbamoyl-phosphate synthase small subunit: NF868_04985, NF868_06770; phosphoribosylformylglycinamidine synthase subunit PurQ / glutaminase: purQ (NF868_02805).
L-Glutamine => Carbamoyl phosphate. 2 ATP + L-Glutamine + HCO3- + H2O <=> 2 ADP + Orthophosphate + L-Glutamate + Carbamoyl phosphate (R00575, EC 6.3.5.5). Catalysed by carbamoyl-phosphate synthase large subunit: NF868_04990, carB; carbamoyl-phosphate synthase small subunit: NF868_04985, NF868_06770.
2-Oxoglutaramate => 2-Oxoglutarate. 2-Oxoglutaramate + H2O <=> 2-Oxoglutarate + Ammonia (R00269, EC 3.5.1.3). Catalysed by omega-amidase: NF868_01645.
L-Glutamine => D-Glucosamine 6-phosphate. L-Glutamine + D-Fructose 6-phosphate <=> L-Glutamate + D-Glucosamine 6-phosphate (R00768, EC 2.6.1.16). Catalysed by glutamine---fructose-6-phosphate transaminase (isomerizing): glmS (NF868_01090).
L-Glutamine => 5-Phosphoribosylamine. 5-Phosphoribosylamine + Diphosphate + L-Glutamate <=> L-Glutamine + 5-Phospho-alpha-D-ribose 1-diphosphate + H2O (R01072, EC 2.4.2.14). Catalysed by amidophosphoribosyltransferase: purF (NF868_02815).
(S)-1-Pyrroline-5-carboxylate <=> L-Glutamate. (S)-1-Pyrroline-5-carboxylate + NAD+ + 2 H2O <=> L-Glutamate + NADH + H+ (R00707, EC 1.2.1.88). Catalysed by 1-pyrroline-5-carboxylate dehydrogenase: pruA (NF868_01670).
(S)-1-Pyrroline-5-carboxylate <=> L-Glutamate. (S)-1-Pyrroline-5-carboxylate + NADP+ + 2 H2O <=> L-Glutamate + NADPH + H+ (R00708, EC 1.2.1.88). Catalysed by 1-pyrroline-5-carboxylate dehydrogenase: pruA.
Pyruvate => L-Alanine. L-Alanine + NAD+ + H2O <=> Pyruvate + Ammonia + NADH + H+ (R00396, EC 1.4.1.1). Catalysed by alanine dehydrogenase: ald (NF868_13550).
2-Oxosuccinamate => Oxaloacetate. 2-Oxosuccinamate + H2O <=> Oxaloacetate + Ammonia (R00348, EC 3.5.1.3). Catalysed by omega-amidase: NF868_01645.
L-Aspartate => Oxaloacetate. L-Aspartate + H2O + Oxygen <=> Oxaloacetate + Ammonia + Hydrogen peroxide (R00357, EC 1.4.3.16). Catalysed by L-aspartate oxidase: nadB (NF868_10950).
L-Asparagine => L-Aspartate. L-Asparagine + H2O <=> L-Aspartate + Ammonia (R00485, EC 3.5.1.1). Catalysed by L-asparaginase: NF868_02435, NF868_16320.
L-Aspartate => Fumarate. L-Aspartate <=> Fumarate + Ammonia (R00490, EC 4.3.1.1). Catalysed by aspartate ammonia-lyase: aspA (NF868_14155), aspA (NF868_16315).
L-Aspartate <=> L-Asparagine. ATP + L-Aspartate + L-Glutamine + H2O <=> AMP + Diphosphate + L-Asparagine + L-Glutamate (R00578, EC 6.3.5.4). Catalysed by asparagine synthase (glutamine-hydrolysing): asnB (NF868_04800), asnB (NF868_12595).
L-Aspartate => N6-(1,2-Dicarboxyethyl)-AMP. GTP + IMP + L-Aspartate <=> GDP + Orthophosphate + N6-(1,2-Dicarboxyethyl)-AMP (R01135, EC 6.3.4.4). Catalysed by adenylosuccinate synthase: NF868_16810.
N6-(1,2-Dicarboxyethyl)-AMP => Fumarate. N6-(1,2-Dicarboxyethyl)-AMP <=> Fumarate + AMP (R01083, EC 4.3.2.2). Catalysed by adenylosuccinate lyase: purB (NF868_02790).
L-Aspartate => N-Carbamoyl-L-aspartate. Carbamoyl phosphate + L-Aspartate <=> Orthophosphate + N-Carbamoyl-L-aspartate (R01397, EC 2.1.3.2). Catalysed by aspartate carbamoyltransferase catalytic subunit: NF868_06760.
L-Aspartate => N-(L-Arginino)succinate. ATP + L-Citrulline + L-Aspartate <=> AMP + Diphosphate + N-(L-Arginino)succinate (R01954, EC 6.3.4.5). Catalysed by argininosuccinate synthase: NF868_12070.
N-(L-Arginino)succinate => Fumarate. N-(L-Arginino)succinate <=> Fumarate + L-Arginine (R01086, EC 4.3.2.1). Catalysed by argininosuccinate lyase: argH (NF868_12065).

The pathway described above: Alanine, aspartate and glutamate metabolism - Bacillus zhangzhouensis
KEGG pathway bzh00250
Class: Metabolism > Amino acid metabolism
